# Multi-process regulation > phosphatidylinositol and inositol phosphate system > biosynthesis > inositol phosphate kinase activities > inositol trisphosphate kinase (ITPK4)

Organism: Chenopodium quinoa
Source: MapMan bin assignment (PLAZA 5.0)

Genes assigned to this bin (2):
- LOC110717442 (inositol 1,3,4-trisphosphate 5/6-kinase 4-like)
- LOC110738656 (inositol 1,3,4-trisphosphate 5/6-kinase 4-like)

Identifier: 27.5.1.5.4
Parent bin: Multi-process regulation > phosphatidylinositol and inositol phosphate system > biosynthesis > inositol phosphate kinase activities
